# Amino acid metabolism > degradation > branched-chain amino acid > acyl-CoA dehydrogenase oxidation > electron transfer flavoprotein-ubiquinone oxidoreductase (ETF-QO)

Organism: Ananas comosus
Source: MapMan bin assignment (PLAZA 5.0)

Genes assigned to this bin (1):
- LOC109714423 (electron transfer flavoprotein-ubiquinone oxidoreductase, mitochondrial)

Identifier: 4.2.7.8.2
Parent bin: Amino acid metabolism > degradation > branched-chain amino acid > acyl-CoA dehydrogenase oxidation
